Glycerol degradation via glycerol kinase pathway in Bordetella genomosp. 12

Class: Polyol metabolism. Proteins placed by automatic annotation (unreviewed entries).

Sub-pathway: sn-glycerol 3-phosphate from glycerol
Step 1 of 1: glycerol kinase (EC 2.7.1.30). Genes: glpK (CAL22_02435, A0A261VV56)
  glycerol + ATP = sn-glycerol 3-phosphate + ADP + H(+) [RHEA:21644]
